Non-phosphorylated Entner-Doudoroff pathway in Lentisphaera profundi SAORIC-696

Genome GCF_028728065.1 (Other_Bacteria); 6 of 11 orthologous groups present.

- Gdh, Glucose 1-dehydrogenase (COG1063; EC 1.1.1.47): PQO03_RS03035 (WP_274151022.1, 342 aa)
- Gnl, Gluconolactonase (COG3386; EC 3.1.1.17): PQO03_RS04375 (WP_274151426.1, 292 aa), PQO03_RS06010 (WP_274148684.1, 286 aa), PQO03_RS09175 (WP_274149747.1, 283 aa), PQO03_RS15520 (WP_274154104.1, 299 aa)
- GntK, Gluconate kinase (COG3265; EC 2.7.1.12): PQO03_RS07360 (WP_274149172.1, 159 aa)
- GntF, Gluconate kinase (COG1070; EC 2.7.1.12): PQO03_RS04890 (WP_274151587.1, 465 aa), PQO03_RS16655 (WP_274151860.1, 504 aa)
- Gad, Gluconate dehydratase (COG4948; EC 4.2.1.39): PQO03_RS00365 (WP_274150486.1, 375 aa), PQO03_RS04365 (WP_274151424.1, 392 aa), PQO03_RS11585 (WP_274153354.1, 420 aa)
- GarK, Glycerate 2-kinase (COG1929; EC 2.7.1.165): PQO03_RS14590 (WP_274153924.1, 117 aa), PQO03_RS14595 (WP_274153925.1, 242 aa)
Not found in this genome: Gld (COG2303), CutA (COG1529), CutB (COG1319), CutC (COG2080), GckA (COG2379)
